Complex: Predicted complex CRMP1-DPYS-DPYSL2-DPYSL3 and others
Organism: Homo sapiens
Complex Portal accession: CPX-24587

Components:
- DPYSL4 (Dihydropyrimidinase-related protein 4, UniProt O14531)
- DPYS (Dihydropyrimidinase, UniProt Q14117)
- CRMP1 (Dihydropyrimidinase-related protein 1, UniProt Q14194)
- DPYSL3 (Dihydropyrimidinase-related protein 3, UniProt Q14195)
- DPYSL2 (Dihydropyrimidinase-related protein 2, UniProt Q16555)
- TTLL6 (Tubulin polyglutamylase TTLL6, UniProt Q8N841)
- DPYSL5 (Dihydropyrimidinase-related protein 5, UniProt Q9BPU6)
- SLC12A5 (Solute carrier family 12 member 5, UniProt Q9H2X9)

hu.MAP: huMAP3_11599.1
Evidence: machine learning method evidence used in automatic assertion (ECO:0008004)